Organism: Lotus japonicus
Source: MapMan bin assignment (MapMan store resource 543)

Genes assigned to this bin (1):
- lotjagi3g1v0226700

MapMan bin: External stimuli response > light > red/far red light > regulatory protein (FHY1/FHL) of PHY-A translocation
Identifier: 26.1.1.2
Parent bin: External stimuli response > light > red/far red light
